Organism: Marinobacter gudaonensis. Proteins placed by automatic annotation (unreviewed entries).

Sub-pathway: phosphatidylglycerol from CDP-diacylglycerol
Step 2 of 2: phosphatidylglycerophosphatase (EC 3.1.3.27). Genes: SAMN04488073_3342 (A0A1I6I1X6)
  a 1,2-diacyl-sn-glycero-3-phospho-(1'-sn-glycero-3'-phosphate) + H2O = a 1,2-diacyl-sn-glycero-3-phospho-(1'-sn-glycerol) + phosphate [RHEA:33751]

Pathway: phosphatidylglycerol biosynthesis (phospholipid metabolism) in Marinobacter gudaonensis.
